Organism: Homo sapiens

Components:
GATA1 (Erythroid transcription factor, UniProt P15976)
OTOF (Otoferlin, UniProt Q9HC10)

hu.MAP: huMAP3_02068.1
Evidence: machine learning method evidence used in automatic assertion (ECO:0008004)

Complex: Predicted complex GATA1-OTOF
Complex Portal accession: CPX-18378